# Protein homeostasis > proteolysis > metallopeptidase activities > M8-class metalloprotease (Leishmanolysin)

Organism: Eucalyptus grandis
Source: MapMan bin assignment (PLAZA 5.0)

Genes assigned to this bin (1):
- LOC104416623 (leishmanolysin)

Identifier: 19.4.5.2
Parent bin: Protein homeostasis > proteolysis > metallopeptidase activities
